Organism: Digitaria exilis

Inferred computationally, by protein orthology, from the curated rice pathway; names of forms and residue numbers follow that pathway's proteins.

Steps (the source gives no order):

1. Lipoxygenase
Equation: LINA + O2 => 13-HPOD
Location: cytosol
Where:
  LINA = linoleic acid
  13-HPOD = 13(S)-HPODE

2. O2+linolenate->13-HPOT
Equation: ALA + O2 => 13-HPOT
Location: cytosol
Catalyst: Linoleate 13S-lipoxygenase., linoleate 13S-lipoxygenase activity (EC 1.13.11.12)
Where:
  ALA = alpha-linolenic acid
  13-HPOT = (9Z,11E,13S,15Z)-13-hydroperoxyoctadeca-9,11,15-trienoic acid
  Linoleate 13S-lipoxygenase. = any of Homologues of lipoxygenase protein (LOC_OS03G08220.1), Homologues of lipoxygenase protein (LOC_OS04G37430.1), Homologues of lipoxygenase (LOC_OS02G10120.1), Homologues of lipoxygenase (LOC_OS08G39850.1), Dexi1A01G0006370
  Homologues of lipoxygenase protein (LOC_OS03G08220.1) = any of Dexi9B01G0044620, Dexi9A01G0045330
  Homologues of lipoxygenase protein (LOC_OS04G37430.1) = any of Dexi7A01G0007730, Dexi7B01G0008690
  Homologues of lipoxygenase (LOC_OS02G10120.1) = any of Dexi1A01G0007710, Dexi1B01G0007540
  Homologues of lipoxygenase (LOC_OS08G39850.1) = any of Dexi6A01G0017900, Dexi6B01G0016560
Follows, from another pathway: a phosphatidylcholine+H2O->a 1-acyl-2-lyso-glycerophosphocholine+linolenate

Participating genes (9): Dexi1A01G0006370, Dexi1A01G0007710, Dexi1B01G0007540, Dexi6A01G0017900, Dexi6B01G0016560, Dexi7A01G0007730, Dexi7B01G0008690, Dexi9A01G0045330, Dexi9B01G0044620

Name of the pathway: 13-LOX and 13-HPL pathway
Plant Reactome R-DEX-1119618; GO: lipoxygenase pathway (GO:0019372)

Part of: Secondary metabolism